A KEGG organism pathway
Organism: Ancylobacter polymorphus (Prokaryotes > Bacteria > Alphaproteobacteria > Ancylobacter)
Projected from a reference pathway through KEGG orthologs, so not all of it need apply to this organism.

[Genes]
  htpG (K9D25_18375): molecular chaperone HtpG [K04079]
  K9D25_08195: tRNA-Met [K14230]
  K9D25_12395: tRNA-Met [K14230]
  K9D25_13035: tRNA-Ile [K14230]
  dnaK (K9D25_04720): molecular chaperone DnaK [K04043]
  groL (K9D25_14195): chaperonin GroEL [K04077; EC 5.6.1.7]
  groL (K9D25_20915): chaperonin GroEL [K04077; EC 5.6.1.7]
  K9D25_07600: gamma-glutamylcyclotransferase [K07232; EC 4.3.2.7]

Name of this pathway: Integrated stress response (ISR) signaling pathway - Ancylobacter polymorphus
KEGG pathway apol04156
Class: Cellular Processes > Cell growth and death
